Organism: Arabidopsis thaliana
Source: MapMan bin assignment (MapMan store resource 532)

Genes assigned to this bin (1):
- AT1G60995 (S3 self-incompatibility locus-linked pollen protein)

MapMan bin: Lipid metabolism > phytosterol metabolism > phytosterol homeostasis > regulatory protein (HISE1)
Identifier: 5.5.5.1
Parent bin: Lipid metabolism > phytosterol metabolism > phytosterol homeostasis
